Pathway: Glycolysis / Gluconeogenesis - Paenibacillus macerans
KEGG pathway pmae00010
Organism: Paenibacillus macerans (Prokaryotes > Bacteria > Bacilli > Paenibacillus)
Projected from a reference pathway through KEGG orthologs, so not all of it need apply to this organism.
Class: Metabolism > Carbohydrate metabolism

Glycolysis is the process of converting glucose into pyruvate and generating small amounts of ATP (energy) and NADH (reducing power). It is a central pathway that produces important precursor metabolites: six-carbon compounds of glucose-6P and fructose-6P and three-carbon compounds of glycerone-P, glyceraldehyde-3P, glycerate-3P, phosphoenolpyruvate, and pyruvate. Acetyl-CoA, another important precursor metabolite, is produced by oxidative decarboxylation of pyruvate. When the enzyme genes of this pathway are examined in completely sequenced genomes, the reaction steps of three-carbon compounds from glycerone-P to pyruvate form a conserved core module, which is found in almost all organisms and which sometimes contains operon structures in bacterial genomes. Gluconeogenesis is a synthesis pathway of glucose from noncarbohydrate precursors. It is essentially a reversal of glycolysis with minor variations of alternative paths.

Glycolysis (Embden-Meyerhof pathway), glucose => pyruvate (module M00001, complete in this genome)
(1) alpha-D-Glucose => alpha-D-Glucose 6-phosphate. ATP + alpha-D-Glucose <=> ADP + alpha-D-Glucose 6-phosphate (R01786, EC 2.7.1.2). Catalysed by glucokinase: LMZ02_06450.
(2) alpha-D-Glucose 6-phosphate <=> D-Fructose 6-phosphate (R13199, EC 5.3.1.9). Catalysed by glucose-6-phosphate isomerase: LMZ02_13335.
(3) D-Fructose 6-phosphate => D-Fructose 1,6-bisphosphate. ATP + D-Fructose 6-phosphate <=> ADP + D-Fructose 1,6-bisphosphate (R00756, EC 2.7.1.11). Catalysed by 6-phosphofructokinase 1: pfkA (LMZ02_15720).
(4) D-Fructose 1,6-bisphosphate <=> Glycerone phosphate + D-Glyceraldehyde 3-phosphate (R01068, EC 4.1.2.13). Catalysed by fructose-bisphosphate aldolase, class II: LMZ02_06145, LMZ02_30345.
(5) Glycerone phosphate <=> D-Glyceraldehyde 3-phosphate. D-Glyceraldehyde 3-phosphate <=> Glycerone phosphate (R01015, EC 5.3.1.1). Catalysed by triosephosphate isomerase (TIM): tpiA (LMZ02_06690).
(6) D-Glyceraldehyde 3-phosphate <=> 3-Phospho-D-glyceroyl phosphate. D-Glyceraldehyde 3-phosphate + Orthophosphate + NAD+ <=> 3-Phospho-D-glyceroyl phosphate + NADH + H+ (R01061, EC 1.2.1.12). Catalysed by glyceraldehyde 3-phosphate dehydrogenase (phosphorylating): gap (LMZ02_06680).
(7) 3-Phospho-D-glyceroyl phosphate <=> 3-Phospho-D-glycerate. ATP + 3-Phospho-D-glycerate <=> ADP + 3-Phospho-D-glyceroyl phosphate (R01512, EC 2.7.2.3). Catalysed by phosphoglycerate kinase: LMZ02_06685.
(8) 3-Phospho-D-glycerate <=> 2-Phospho-D-glycerate. 2-Phospho-D-glycerate <=> 3-Phospho-D-glycerate (R01518, EC 5.4.2.11, 5.4.2.12). Catalysed by 2,3-bisphosphoglycerate-dependent phosphoglycerate mutase: gpmA (LMZ02_23880), LMZ02_30215; 2,3-bisphosphoglycerate-independent phosphoglycerate mutase: gpmI (LMZ02_06695).
(9) 2-Phospho-D-glycerate <=> Phosphoenolpyruvate. 2-Phospho-D-glycerate <=> Phosphoenolpyruvate + H2O (R00658, EC 4.2.1.11). Catalysed by enolase 1/2/3: eno (LMZ02_06700).
(10) Phosphoenolpyruvate => Pyruvate. ATP + Pyruvate <=> ADP + Phosphoenolpyruvate (R00200, EC 2.7.1.40). Catalysed by pyruvate kinase: LMZ02_07425, pyk (LMZ02_07875), pyk (LMZ02_15130).

Pyruvate oxidation, pyruvate => acetyl-CoA (module M00307, complete in this genome)
(1) Pyruvate + Thiamin diphosphate => 2-(alpha-Hydroxyethyl)thiamine diphosphate. Pyruvate + Thiamin diphosphate <=> 2-(alpha-Hydroxyethyl)thiamine diphosphate + CO2 (R00014, EC 1.2.4.1). Catalysed by pyruvate dehydrogenase E1 component subunit alpha: pdhA (LMZ02_20370); pyruvate dehydrogenase E1 component subunit beta: LMZ02_20375.
(2) 2-(alpha-Hydroxyethyl)thiamine diphosphate + Enzyme N6-(lipoyl)lysine <=> [Dihydrolipoyllysine-residue acetyltransferase] S-acetyldihydrolipoyllysine + Thiamin diphosphate (R03270, EC 1.2.4.1). Catalysed by pyruvate dehydrogenase E1 component subunit alpha: pdhA; pyruvate dehydrogenase E1 component subunit beta: LMZ02_20375.
(3) [Dihydrolipoyllysine-residue acetyltransferase] S-acetyldihydrolipoyllysine <=> Acetyl-CoA + Enzyme N6-(dihydrolipoyl)lysine. Acetyl-CoA + Enzyme N6-(dihydrolipoyl)lysine <=> CoA + [Dihydrolipoyllysine-residue acetyltransferase] S-acetyldihydrolipoyllysine (R02569, EC 2.3.1.12). Catalysed by pyruvate dehydrogenase E2 component (dihydrolipoyllysine-residue acetyltransferase): LMZ02_20380.
  Alternative to steps 1-3: Pyruvate => Acetyl-CoA. Pyruvate + CoA + NAD+ <=> Acetyl-CoA + CO2 + NADH + H+ (R00209, EC 1.2.1.104). Catalysed by pyruvate dehydrogenase E1 component subunit alpha: pdhA; pyruvate dehydrogenase E1 component subunit beta: LMZ02_20375; dihydrolipoyl dehydrogenase: lpdA (LMZ02_20385), lpdA (LMZ02_25115); pyruvate dehydrogenase E2 component (dihydrolipoyllysine-residue acetyltransferase): LMZ02_20380. Alternatively: 2 Reduced ferredoxin + Acetyl-CoA + CO2 + 2 H+ <=> 2 Oxidized ferredoxin + Pyruvate + CoA (R01196, EC 1.2.7.1, 1.2.7.11). Catalysed by pyruvate ferredoxin oxidoreductase alpha subunit: LMZ02_23040; pyruvate ferredoxin oxidoreductase gamma subunit: LMZ02_23045; 2-oxoglutarate/2-oxoacid ferredoxin oxidoreductase subunit alpha: LMZ02_23120; 2-oxoglutarate/2-oxoacid ferredoxin oxidoreductase subunit beta: LMZ02_23115.
(4) Enzyme N6-(dihydrolipoyl)lysine <=> Enzyme N6-(lipoyl)lysine. Enzyme N6-(dihydrolipoyl)lysine + NAD+ <=> Enzyme N6-(lipoyl)lysine + NADH + H+ (R07618, EC 1.8.1.4). Catalysed by dihydrolipoyl dehydrogenase: lpdA.

Further reactions
  D-Fructose 1,6-bisphosphate => D-Fructose 6-phosphate. D-Fructose 1,6-bisphosphate + H2O <=> D-Fructose 6-phosphate + Orthophosphate (R00762, EC 3.1.3.11). Catalysed by fructose-1,6-bisphosphatase II: glpX (LMZ02_14810), glpX (LMZ02_18145).
  alpha-D-Glucose <=> beta-D-Glucose (R01602, EC 5.1.3.3). Catalysed by aldose 1-epimerase: LMZ02_23980, LMZ02_31355.
  beta-D-Glucose => beta-D-Glucose 6-phosphate. ATP + beta-D-Glucose <=> ADP + beta-D-Glucose 6-phosphate (R01600, EC 2.7.1.2). Catalysed by glucokinase: LMZ02_06450.
  alpha-D-Glucose 6-phosphate <=> beta-D-Glucose 6-phosphate (R02739, EC 5.3.1.9). Catalysed by glucose-6-phosphate isomerase: LMZ02_13335.
  alpha-D-Glucose 6-phosphate <=> beta-D-Fructose 6-phosphate (R02740, EC 5.3.1.9). Catalysed by glucose-6-phosphate isomerase: LMZ02_13335.
  Acetate => Acetyl-CoA. ATP + Acetate + CoA <=> AMP + Diphosphate + Acetyl-CoA (R00235, EC 6.2.1.1). Catalysed by acetyl-CoA synthetase: LMZ02_22140, acsA (LMZ02_25840).
  (S)-Lactate <=> Pyruvate. (S)-Lactate + NAD+ <=> Pyruvate + NADH + H+ (R00703, EC 1.1.1.27). Catalysed by L-lactate dehydrogenase: LMZ02_20615, LMZ02_29510.
  Ethanol <=> Acetaldehyde. Ethanol + NADP+ <=> Acetaldehyde + NADPH + H+ (R00746, EC 1.1.1.2). Catalysed by alcohol dehydrogenase (NADP+): LMZ02_00915.
  Ethanol <=> Acetaldehyde. Ethanol + NAD+ <=> Acetaldehyde + NADH + H+ (R00754, EC 1.1.1.1). Catalysed by alcohol dehydrogenase: LMZ02_02315; S-(hydroxymethyl)glutathione dehydrogenase / alcohol dehydrogenase: LMZ02_04405; acetaldehyde dehydrogenase / alcohol dehydrogenase: adhE (LMZ02_25405); alcohol dehydrogenase, propanol-preferring: adhP (LMZ02_24880); alcohol dehydrogenase: yiaY (LMZ02_02525).
  D-Glucose 1-phosphate <=> alpha-D-Glucose 6-phosphate (R00959, EC 5.4.2.2). Catalysed by phosphoglucomutase: LMZ02_02265.
  D-Glucose => alpha-D-Glucose 6-phosphate. Protein N(pi)-phospho-L-histidine + D-Glucose <=> Protein histidine + alpha-D-Glucose 6-phosphate (R02738, EC 2.7.1.199). Catalysed by sugar PTS system EIIA component: LMZ02_01730, LMZ02_10775, LMZ02_30155; maltose/glucose PTS system EIICB component: LMZ02_01745, malX (LMZ02_06880), LMZ02_16910; glucose PTS system EIICBA or EIICB component: ptsG (LMZ02_28755).
  Salicin => Salicin 6-phosphate. Protein N(pi)-phospho-L-histidine + Salicin <=> Protein histidine + Salicin 6-phosphate (R04394, EC 2.7.1.-). Catalysed by sugar PTS system EIIA component: LMZ02_01730, LMZ02_10775, LMZ02_30155.
  Salicin 6-phosphate => beta-D-Glucose 6-phosphate. Salicin 6-phosphate + H2O <=> Salicyl alcohol + beta-D-Glucose 6-phosphate (R05134, EC 3.2.1.86). Catalysed by 6-phospho-beta-glucosidase: LMZ02_05060, LMZ02_16065; 6-phospho-beta-glucosidase: LMZ02_07460, LMZ02_07465, ascB (LMZ02_09000), LMZ02_09650, LMZ02_09830, LMZ02_16515, LMZ02_17840, LMZ02_21015, LMZ02_25600, LMZ02_27185.
  Arbutin => Arbutin 6-phosphate. Protein N(pi)-phospho-L-histidine + Arbutin <=> Protein histidine + Arbutin 6-phosphate (R05132, EC 2.7.1.-). Catalysed by sugar PTS system EIIA component: LMZ02_01730, LMZ02_10775, LMZ02_30155.
  Arbutin 6-phosphate => beta-D-Glucose 6-phosphate. Arbutin 6-phosphate + H2O <=> Hydroquinone + beta-D-Glucose 6-phosphate (R05133, EC 3.2.1.86). Catalysed by 6-phospho-beta-glucosidase: LMZ02_05060, LMZ02_16065; 6-phospho-beta-glucosidase: LMZ02_07460, LMZ02_07465, ascB, LMZ02_09650, LMZ02_09830, LMZ02_16515, LMZ02_17840, LMZ02_21015, LMZ02_25600, LMZ02_27185.

Compounds on the reference map, across all species
Pyruvate; Acetyl-CoA; D-Glucose; Acetate; Oxaloacetate; Thiamin diphosphate; Phosphoenolpyruvate; Acetaldehyde; D-Fructose 6-phosphate; D-Glucose 1-phosphate; Glycerone phosphate; D-Glyceraldehyde 3-phosphate; (S)-Lactate; 3-Phospho-D-glycerate; beta-D-Glucose; 3-Phospho-D-glyceroyl phosphate; alpha-D-Glucose; D-Fructose 1,6-bisphosphate; Ethanol; 2-Phospho-D-glycerate; alpha-D-Glucose 6-phosphate; 2,3-Bisphospho-D-glycerate; beta-D-Glucose 6-phosphate; Salicin; 2-(alpha-Hydroxyethyl)thiamine diphosphate; Arbutin; Arbutin 6-phosphate; Salicin 6-phosphate; Enzyme N6-(lipoyl)lysine; Enzyme N6-(dihydrolipoyl)lysine; [Dihydrolipoyllysine-residue acetyltransferase] S-acetyldihydrolipoyllysine

Modules complete in this genome
  Glycolysis, core module involving three-carbon compounds (M00002)
  Glycolysis (Embden-Meyerhof pathway), glucose => pyruvate (M00001)
  Pyruvate oxidation, pyruvate => acetyl-CoA (M00307)

Related pathways
  Citrate cycle (TCA cycle); Pentose phosphate pathway; Starch and sucrose metabolism; Pyruvate metabolism; Propanoate metabolism; Carbon fixation by Calvin cycle
